4-aminobutanoate degradation in Anseranas semipalmata

Class: Amino-acid degradation. Proteins placed by automatic annotation (unreviewed entries).

Member: succinate-semialdehyde dehydrogenase (NAD(+)) (EC 1.2.1.24); succinate-semialdehyde dehydrogenase [NAD(P)(+)] (EC 1.2.1.16). Genes: Aldh5a1 (ANSSEM_R01444, A0A7K9V218)
  succinate semialdehyde + NAD(+) + H2O = succinate + NADH + 2 H(+) [RHEA:13217]
